One subsystem of EMBL GEMs Corynebacterium deserti GIMN1 010, a genome-scale metabolic model of Corynebacterium deserti GIMN1 010: 75 reactions and 51 genes.
The model file names no subsystems; reactions are grouped by the subsystem or pathway that their identifiers have in BiGG, VMH, KEGG or MetaCyc, so a group may be only a fragment of its pathway.

- H+ + NADH + 2-Dehydro-D-gluconate -> D-Gluconate + NAD+ in the cytosol. 2-dehydro-D-gluconate reductase (NADH), encoded by WP_053545450.1.
- ATP + D-Gluconate -> 6-Phospho-D-gluconate + ADP + H+ in the cytosol. Gluconokinase (EC 2.7.1.12), encoded by WP_053545534.1 or WP_053545922.1.
- H+ + NADPH + 2-Dehydro-D-gluconate -> D-Gluconate + NADP+ in the cytosol. 2-dehydro-D-gluconate reductase (NADPH) (EC 1.1.1.215), encoded by WP_053545450.1.
- N-acetylmuramate 6-phosphate + H2O -> N-Acetyl-D-glucosamine 6-phosphate + D-Lactate in the cytosol. N-acetylmuramate 6-phosphate hydrolase (EC 4.2.1.126), no gene assigned.
- N-Acetyl-D-mannosamine 6-phosphate <-> N-Acetyl-D-glucosamine 6-phosphate in the cytosol. N-acetylmannosamine 6-phosphate epimerase (EC 5.1.3.9), encoded by WP_053545658.1.
- N-Acetylneuraminate -> N-Acetyl-D-mannosamine + Pyruvate in the cytosol. N-Acetylneuraminate lyase (EC 4.1.3.3), no gene assigned.
- N-Acetyl-D-mannosamine + ATP -> N-Acetyl-D-mannosamine 6-phosphate + ADP + H+ in the cytosol. N-acetyl-D-mannosamine kinase (EC 2.7.1.60), no gene assigned.
- Methylisocitrate <-> Pyruvate + Succinate in the cytosol. Methylisocitrate lyase (EC 4.1.3.30), encoded by WP_053544276.1 or WP_053544530.1.
- Propanoyl-CoA + Succinate -> Propionate (n-C3:0) + Succinyl-CoA in the cytosol. Propanoyl-CoA: succinate CoA-transferase (EC 2.8.3.1), encoded by WP_053545597.1.
- ATP + CoA + Propionate (n-C3:0) -> ADP + Phosphate + Propanoyl-CoA in the cytosol. Acetate-CoA ligase (ADP-forming) (EC 6.2.1.13), no gene assigned.
- H2O + Oxaloacetate + Propanoyl-CoA -> 2-Methylcitrate + CoA + H+ in the cytosol. 2-methylcitrate synthase (EC 2.3.3.5), no gene assigned.
- 2-Methylcitrate -> Cis-2-Methylaconitate + H2O in the cytosol. 2-methylcitrate dehydratase (EC 4.2.1.79), encoded by WP_053544275.1.
- Cis-2-Methylaconitate + H2O <-> Methylisocitrate in the cytosol. 2-methylisocitrate dehydratase (EC 4.2.1.99), no gene assigned.
- Phosphate + Propanoyl-CoA -> CoA + Propanoyl phosphate in the cytosol. Phosphate acetyltransferase (EC 2.3.1.8), encoded by WP_053545724.1.
- ADP + Propanoyl phosphate <-> ATP + Propionate (n-C3:0) in the cytosol. Propionate kinase (EC 2.7.2.15), encoded by WP_053545723.1.
- D-Glyceraldehyde + H+ + NADH <-> Glycerol + NAD+ in the cytosol. Alcohol dehydrogenase (glycerol) (EC 1.1.1.72), no gene assigned.
- ATP + Glycerol -> ADP + Glycerol 3-phosphate + H+ in the cytosol. Glycerol kinase (EC 2.7.1.30), encoded by WP_053545827.1.
- Glycerol 3-phosphate + H2O -> Glycerol + Phosphate in the cytosol. Glycerol-3-phosphatase (EC 3.1.3.21), encoded by WP_053544441.1 or WP_053545638.1.
- H2O + NAD+ + Phenylacetaldehyde <-> 2 H+ + NADH + Phenylacetic acid in the cytosol. Aldehyde dehydrogenase (phenylacetaldehyde, NAD) (EC 1.2.1.5), encoded by WP_053546260.1.
- H2O + NADP+ + Propanal -> 2 H+ + NADPH + Propionate (n-C3:0) in the cytosol. Aldehyde dehydrogenase (propanal, NADP), encoded by WP_053545747.1.
- Dihydroxyacetone phosphate + H2O -> Dihydroxyacetone + Phosphate in the cytosol. Alkaline phosphatase (EC 3.1.3.2), encoded by WP_053545525.1.
- D Arabinose <-> D-Ribulose in the cytosol. L-fucose isomerase (EC 5.3.1.3), no gene assigned.
- Butanal + H2O + Ferredoxin (oxidized form 4:2) <-> Butyrate (n-C4:0) + 3 H+ + Ferredoxin (reduced form 4:2) in the cytosol. Butyraldehyde:ferredoxin oxidoreductase, no gene assigned.
- Cytidine + H2O -> Cytosine + D-Ribose in the cytosol. Cytidine hydrolase (EC 3.2.2.8), encoded by WP_053544768.1 or WP_053545144.1.
- ATP + D-Ribose -> ADP + H+ + Alpha-D-Ribose 5-phosphate in the cytosol. Ribokinase (EC 2.7.1.15), encoded by WP_053545421.1.
- H2O + Alpha-D-Ribose 5-phosphate -> Phosphate + D-Ribose in the cytosol. Ribose 5-phosphate phosphatase, encoded by WP_053544441.1 or WP_053545638.1.
- H2O + Sucrose 6-phosphate -> D-Fructose + D-Glucose 6-phosphate in the cytosol. Beta-fructofuranosidase (EC 3.2.1.26), encoded by WP_053544581.1 or WP_053545654.1.
- ATP + D-Fructose -> ADP + D-Fructose 6-phosphate + H+ in the cytosol. Hexokinase (D-fructose:ATP) (EC 2.7.1.4), no gene assigned.
- D-Fructose 6-phosphate + H2O -> D-Fructose + Phosphate in the cytosol. D-fructose 6-phosphate phosphatase, encoded by WP_053544441.1 or WP_053545638.1.
- D-Glucose <-> D-Fructose in the cytosol. Xylose isomerase (EC 5.3.1.5), no gene assigned.
- D-Mannose 6-phosphate <-> D-Fructose 6-phosphate in the cytosol. Mannose-6-phosphate isomerase (EC 5.3.1.8), encoded by WP_053544319.1 or WP_053544773.1.
- D-Glucose 1-phosphate <-> D-Glucose 6-phosphate in the cytosol. Phosphoglucomutase (EC 5.4.2.5), encoded by WP_053545576.1.
- D-Glucose 6-phosphate + UDPglucose -> H+ + Alpha,alpha'-Trehalose 6-phosphate + UDP in the cytosol. Alpha,alpha-trehalose-phosphate synthase (UDP-forming) (EC 2.4.1.15), encoded by WP_053545642.1.
- H2O + Alpha,alpha'-Trehalose 6-phosphate -> Phosphate + Trehalose in the cytosol. Trehalose-phosphatase (EC 3.1.3.12), encoded by WP_053545644.1.
- Trehalose <-> Maltose in the cytosol. Maltose trehalose isomerase (EC 5.4.99.16), encoded by WP_053545399.1 or WP_053545400.1.
- Maltose + Maltotriose -> D-Glucose + Maltotetraose in the cytosol. Amylomaltase (maltotriose) (EC 2.4.1.25), encoded by WP_053545394.1.
- Maltose + Maltotetraose -> D-Glucose + Maltopentaose in the cytosol. Amylomaltase (maltotetraose) (EC 2.4.1.25), encoded by WP_053545394.1.
- Maltose + Maltopentaose -> D-Glucose + Maltohexaose in the cytosol. Amylomaltase (maltopentaose) (EC 2.4.1.25), encoded by WP_053545394.1.
- Maltose + Maltohexaose -> D-Glucose + Maltoheptaose in the cytosol. Amylomaltase (maltohexaose) (EC 2.4.1.25), encoded by WP_053545394.1.
- Maltoheptaose + Phosphate <-> D-Glucose 1-phosphate + Maltohexaose in the cytosol. Maltodextrin phosphorylase (maltoheptaose) (EC 2.4.1.1), encoded by WP_053544725.1.
- Maltopentaose + Phosphate <-> D-Glucose 1-phosphate + Maltotetraose in the cytosol. Maltodextrin phosphorylase (maltopentaose) (EC 2.4.1.1), encoded by WP_053544725.1.
- Maltohexaose + Phosphate <-> D-Glucose 1-phosphate + Maltopentaose in the cytosol. Maltodextrin phosphorylase (maltohexaose) (EC 2.4.1.1), encoded by WP_053544725.1.
- H2O + Maltotetraose -> D-Glucose + Maltotriose in the cytosol. Maltodextrin glucosidase (maltotetraose), encoded by WP_053544427.1.
- H2O + Maltotriose -> D-Glucose + Maltose in the cytosol. Maltodextrin glucosidase (maltotriose) (EC 3.2.1.20), encoded by WP_053544427.1.
- ATP + D-Fructose 1-phosphate -> ADP + D-Fructose 1,6-bisphosphate + H+ in the cytosol. Fructose-1-phosphate kinase (EC 2.7.1.56), encoded by WP_053545107.1.
- D-Glucosamine 6-phosphate + H2O -> D-Fructose 6-phosphate + Ammonium in the cytosol. Glucosamine-6-phosphate deaminase (EC 3.5.99.6), encoded by WP_053545655.1.
- ATP + D-Galactose <-> ADP + Alpha-D-Galactose 1-phosphate + H+ in the cytosol. Galactokinase (EC 2.7.1.6), encoded by WP_053545344.1.
- D-Glucuronate <-> D-Fructuronate in the cytosol. Glucuronate isomerase (D-glucuronate) (EC 5.3.1.12), no gene assigned.
- D-Mannonate + NAD+ <-> D-Fructuronate + H+ + NADH in the cytosol. Mannonate oxidoreductase (EC 1.1.1.57), encoded by WP_053543820.1.
- Hydroxypyruvate <-> 2-Hydroxy-3-oxopropanoate in the cytosol. Hydroxypyruvate isomerase (EC 5.3.1.22), encoded by WP_053545247.1 or WP_053545526.1.
- 2-Hydroxy-3-oxopropanoate + H+ + NADH <-> (R)-Glycerate + NAD+ in the cytosol. Tartronate semialdehyde reductase (EC 1.1.1.60), no gene assigned.
- H+ + Hydroxypyruvate + NADH -> (R)-Glycerate + NAD+ in the cytosol. Hydroxypyruvate reductase (NADH) (EC 1.1.1.81), encoded by WP_053545450.1.
- H+ + Hydroxypyruvate + NADPH -> (R)-Glycerate + NADP+ in the cytosol. Hydroxypyruvate reductase (NADPH) (EC 1.1.1.81), encoded by WP_053545450.1.
- Myo-Inositol + NADP+ <-> H+ + NADPH + 2-Inosose in the cytosol. Ketoinositol reductase, encoded by WP_053545965.1.
- H2O + L-Lactaldehyde + NAD+ -> 2 H+ + L-Lactate + NADH in the cytosol. Lactaldehyde dehydrogenase (EC 1.2.1.22), encoded by WP_053545747.1.
- H+ + L-Lactaldehyde + NADH <-> (S)-Propane-1,2-diol + NAD+ in the cytosol. Lacaldehyde reductase (S-propane-1,2-diol forming) (EC 1.1.1.77), encoded by WP_053544290.1.
- D-Malate + NAD+ -> CO2 + NADH + Pyruvate in the cytosol. Malate decarboxylating oxidoreductase (decarboxylating) (EC 1.1.1.83), encoded by WP_053543750.1.
- D-Mannonate -> 2-Dehydro-3-deoxy-D-gluconate + H2O in the cytosol. D-mannonate hydrolyase (EC 4.2.1.8), no gene assigned.
- 2-Dehydro-3-deoxy-D-gluconate + ATP -> 2-Dehydro-3-deoxy-D-gluconate 6-phosphate + ADP + H+ in the cytosol. 2-dehydro-3-deoxygluconokinase (EC 2.7.1.45), no gene assigned.
- 2-Phosphoglycolate + H2O -> Glycolate + Phosphate in the cytosol. Phosphoglycolate phosphatase (EC 3.1.3.18), encoded by WP_053544881.1 or WP_053545349.1.
- Glycolate + Ubiquinone-8 -> Glyoxylate + Ubiquinol-8 in the cytosol. Glycolate oxidase, no gene assigned.
- 2-Demethylmenaquinone 8 + Glycolate -> 2-Demethylmenaquinol 8 + Glyoxylate in the cytosol. Glycolate oxidase, no gene assigned.
- D-Mannose 1-phosphate <-> D-Mannose 6-phosphate in the cytosol. Phosphomannomutase (EC 5.4.2.8), encoded by WP_053544191.1 or WP_053544317.1 or WP_053546079.1.
- H2O + D-Mannose 6-phosphate -> D-Mannose + Phosphate in the cytosol. Mannose 6-phosphate phosphatase, encoded by WP_053544441.1 or WP_053544810.1 or WP_053545638.1.
- ATP + D-Mannose -> ADP + H+ + D-Mannose 6-phosphate in the cytosol. Hexokinase (D-mannose:ATP) (EC 2.7.1.7), no gene assigned.
- 2-Deoxy-D-ribose 1-phosphate <-> 2-Deoxy-D-ribose 5-phosphate in the cytosol. Phosphopentomutase 2 (deoxyribose) (EC 5.4.2.7), no gene assigned.
- 2-Deoxy-D-ribose 5-phosphate -> Acetaldehyde + Glyceraldehyde 3-phosphate in the cytosol. Deoxyribose-phosphate aldolase (EC 4.1.2.4), encoded by WP_053544040.1.
- Acetaldehyde + H2O + NAD+ -> Acetate + 2 H+ + NADH in the cytosol. Aldehyde dehydrogenase (acetaldehyde, NAD) (EC 1.2.1.5), encoded by WP_053545747.1.
- Acetaldehyde + H2O + NADP+ -> Acetate + 2 H+ + NADPH in the cytosol. Aldehyde dehydrogenase (acetaldehyde, NADP) (EC 1.2.1.5), encoded by WP_053545747.1.
- H2O + Sucrose -> D-Fructose + D-Glucose in the cytosol. Sucrose hydrolyzing enzyme (EC 3.2.1.48), encoded by WP_053544581.1 or WP_053545654.1.
- UDPglucose <-> UDPgalactose in the cytosol. UDPglucose 4-epimerase (EC 5.1.3.2), encoded by WP_053543974.1 or WP_053545095.1.
- H2O + UDPglucose -> D-Glucose 1-phosphate + 2 H+ + UMP in the periplasm. UDPglucose pyrophosphohydrolase (EC 3.6.1.9), encoded by WP_053543978.1.
- H2O + Uridine -> D-Ribose + Uracil in the cytosol. Uridine hydrolase (EC 3.2.2.3), encoded by WP_053544768.1 or WP_053545144.1.
- D-Xylose <-> D-Xylulose in the cytosol. Xylose isomerase (EC 5.3.1.5), no gene assigned.
- ATP + D-Xylulose -> ADP + H+ + D-Xylulose 5-phosphate in the cytosol. Xylulokinase (EC 2.7.1.17), encoded by WP_053543823.1.

Subsystem: Alternate Carbon Metabolism